Organism: Chinchilla lanigera
Source: Rat Genome Database Pathway Ontology annotations
Evidence codes: ISO sequence orthology

Genes annotated directly (4):
- Agtr2 (angiotensin II receptor type 2): ISO PMID:11295571
- Agtr1 (angiotensin II receptor type 1): ISO PMID:11295571
- Agt (angiotensinogen): ISO PMID:11295571
- Enpep (glutamyl aminopeptidase): ISO PMID:15638741; ISO PMID:16537183

Pathway: angiotensin III signaling pathway
Angiotensin III is derived from angiotensin II through the action of aminopeptidase A and in turn is cleaved by aminopeptidase N to generate angiotensin IV. Angiotensin III appears to function in a manner similar to angiotensin II. It plays a role in vasoconstriction and the control of arterial blood pressure. Angiotensin III may be the effective angiotensin peptide in the central nervous system.
Identifier: PW:0000457
Parent terms: is a angiotensin signaling pathway
Child terms with annotated genes: angiotensin III signaling pathway via AT1 receptor (1); angiotensin III signaling pathway via AT2 receptor (2)
